CTP biosynthesis via salvage pathway in Tetragenococcus muriaticus 3MR10-3

Class: Pyrimidine metabolism. Proteins placed by automatic annotation (unreviewed entries).

Sub-pathway: CTP from cytidine
Step 1 of 3: uridine/cytidine kinase (EC 2.7.1.48). Genes: udk (TMU3MR103_0190, A0A091C9M7)
  cytidine + ATP = CMP + ADP + H(+) [RHEA:24674]
  uridine + ATP = UMP + ADP + H(+) [RHEA:16825]
